Pathway: Inositol phosphate metabolism - Oceanobacillus jeddahense
KEGG pathway ojd00562
Organism: Oceanobacillus jeddahense (Prokaryotes > Bacteria > Bacilli > Oceanobacillus)
The steps and any description are KEGG's general ones. This genome's genes are matched to them by orthology.
Only part of this genome's gene assignments is listed here.
Class: Metabolism > Carbohydrate metabolism

Reactions:
- 1D-myo-Inositol 3-phosphate => myo-Inositol. 1D-myo-Inositol 3-phosphate + H2O <=> myo-Inositol + Orthophosphate (R01187, EC 3.1.3.25). Catalysed by myo-inositol-1(or 4)-monophosphatase: NP439_16625.
- Inositol 1-phosphate => myo-Inositol. Inositol 1-phosphate + H2O <=> myo-Inositol + Orthophosphate (R01185, EC 3.1.3.25). Catalysed by myo-inositol-1(or 4)-monophosphatase: NP439_16625.
- 3-Oxopropanoate => Acetyl-CoA. 3-Oxopropanoate + CoA + NAD+ <=> Acetyl-CoA + CO2 + NADH + H+ (R00705, EC 1.2.1.18, 1.2.1.27). Catalysed by malonate-semialdehyde dehydrogenase (acetylating) / methylmalonate-semialdehyde dehydrogenase: NP439_09760.
- 3-Oxopropanoate => Acetyl-CoA. 3-Oxopropanoate + CoA + NADP+ <=> Acetyl-CoA + CO2 + NADPH + H+ (R00706, EC 1.2.1.18). Catalysed by malonate-semialdehyde dehydrogenase (acetylating) / methylmalonate-semialdehyde dehydrogenase: NP439_09760.
- Glycerone phosphate => D-Glyceraldehyde 3-phosphate. D-Glyceraldehyde 3-phosphate <=> Glycerone phosphate (R01015, EC 5.3.1.1). Catalysed by triosephosphate isomerase (TIM): tpiA (NP439_01350), tpiA (NP439_18720).
- myo-Inositol 4-phosphate => myo-Inositol. myo-Inositol 4-phosphate + H2O <=> myo-Inositol + Orthophosphate (R01186, EC 3.1.3.25). Catalysed by myo-inositol-1(or 4)-monophosphatase: NP439_16625.
